GDP-alpha-D-mannose biosynthesis in Thelazia callipaeda

Class: Nucleotide-sugar biosynthesis. Proteins placed by automatic annotation (unreviewed entries).

Sub-pathway: alpha-D-mannose 1-phosphate from D-fructose 6-phosphate
Step 1 of 2: mannose-6-phosphate isomerase (EC 5.3.1.8). Genes: TCLT_LOCUS7749 (A0A0N5D474), TCLT_LOCUS8363 (A0A158RCP9)
  D-mannose 6-phosphate = D-fructose 6-phosphate [RHEA:12356]
Step 2 of 2: phosphomannomutase (EC 5.4.2.8). Genes: TCLT_LOCUS4009 (A0A0N5CUR5)
  alpha-D-mannose 1-phosphate = D-mannose 6-phosphate [RHEA:11140]

Not placed at a step:
Other members. Genes: TCLT_LOCUS3676 (A0A0N5CTX5), TCLT_LOCUS4435 (A0A0N5CVU6)
